MapMan bin: Carbohydrate metabolism > nucleotide sugar biosynthesis > UDP-D-glucose 4-epimerase
Species: Trifolium pratense
Database: MapMan bin assignment (PLAZA 5.0)
Identifier: 3.13.8
Parent bin: Carbohydrate metabolism > nucleotide sugar biosynthesis

Genes assigned to this bin (4):
- TPR.G5954
- TPR.G12967
- TPR.G3410
- TPR.G25554
